EMBL GEMs Syntrophorhabdus aromaticivorans UI: Glycolysis / Gluconeogenesis
Organism: Syntrophorhabdus aromaticivorans UI
20 reactions and 26 genes.
The model file names no subsystems; reactions are grouped by the subsystem or pathway that their identifiers have in BiGG, VMH, KEGG or MetaCyc, so a group may be only a fragment of its pathway.

1. Alcohol dehydrogenase (ethanol, NADP), EC 1.1.1.1, 1.1.1.184, 1.1.1.2
   Ethanol + NADP+ <=> Acetaldehyde + H+ + NADPH  (cytosol)
   Genes: WP_028895876.1

2. Enolase, EC 4.2.1.11
   D-Glycerate 2-phosphate <=> H2O + Phosphoenolpyruvate  (cytosol)
   Genes: WP_028895034.1

3. Pyruvate kinase, EC 2.7.1.40
   ADP + H+ + Phosphoenolpyruvate => ATP + Pyruvate  (cytosol)
   Genes: WP_051408812.1

4. Phosphoenolpyruvate synthase, EC 2.7.9.2
   ATP + H2O + Pyruvate => AMP + 2 H+ + Phosphoenolpyruvate + Phosphate  (cytosol)
   Genes: WP_028893116.1 or WP_028893603.1 or WP_084218991.1

5. Glycine-cleavage complex, EC 1.8.1.4
   NAD+ + Dihydrolipolprotein => H+ + NADH + Lipoylprotein  (cytosol)

6. Hexokinase (D-glucose:ATP), EC 2.7.1.2
   ATP + D-Glucose => ADP + D-Glucose 6-phosphate + H+  (cytosol)
   Genes: WP_084218856.1

7. Glucose-6-phosphate isomerase, EC 5.3.1.9
   D-Glucose 6-phosphate <=> D-Fructose 6-phosphate  (cytosol)
   Genes: WP_051409188.1

8. Phosphofructokinase, EC 2.7.1.11
   ATP + D-Fructose 6-phosphate => ADP + D-Fructose 1,6-bisphosphate + H+  (cytosol)
   Genes: WP_028895649.1 or WP_051409177.1 or (WP_028895649.1 and WP_051409177.1)

9. Fructose-bisphosphate aldolase, EC 4.1.2.13
   D-Fructose 1,6-bisphosphate <=> Dihydroxyacetone phosphate + Glyceraldehyde 3-phosphate  (cytosol)
   Genes: WP_028894295.1

10. Triose-phosphate isomerase, EC 5.3.1.1
   Dihydroxyacetone phosphate <=> Glyceraldehyde 3-phosphate  (cytosol)
   Genes: WP_028895410.1

11. Glyceraldehyde-3-phosphate dehydrogenase, EC 1.2.1.59
   Glyceraldehyde 3-phosphate + NAD+ + Phosphate <=> 3-Phospho-D-glyceroyl phosphate + H+ + NADH  (cytosol)
   Genes: WP_028893678.1 or WP_028895408.1 or WP_038002136.1

12. Glyceraldehyde-3-phosphate dehydrogenase (NAD(P)+) (phosphorylating), EC 1.2.1.59
   3-Phospho-D-glyceroyl phosphate + H+ + NADPH => Glyceraldehyde 3-phosphate + NADP+ + Phosphate  (cytosol)
   Genes: WP_038002136.1

13. Phosphoglycerate kinase, EC 2.7.2.3
   3-Phospho-D-glycerate + ATP <=> 3-Phospho-D-glyceroyl phosphate + ADP  (cytosol)
   Genes: WP_028895409.1 or WP_028895410.1

14. Phosphofructokinase (ppi-dependent, EC 2.7.1.90
   D-Fructose 6-phosphate + Diphosphate => D-Fructose 1,6-bisphosphate + H+ + Phosphate  (cytosol)
   Genes: WP_028895087.1

15. Phosphoglycerate mutase, EC 5.4.2.12
   D-Glycerate 2-phosphate <=> 3-Phospho-D-glycerate  (cytosol)
   Genes: WP_028893946.1 or WP_028894422.1 or WP_028895437.1

16. 1,4-alpha-glucan branching enzyme (glycogen -> bglycogen), EC 2.4.1.18
   Glycogen => Branching glycogen  (cytosol)

17. Glycogen phosphorylase, EC 2.4.1.1
   Branching glycogen + Phosphate => D-Glucose 1-phosphate  (cytosol)
   Genes: WP_051409324.1

18. Glucose-1-phosphate adenylyltransferase, EC 2.7.7.27
   ATP + D-Glucose 1-phosphate + H+ => ADPglucose + Diphosphate  (cytosol)
   Genes: WP_038003933.1

19. Glycogen synthase (ADPGlc), EC 2.4.1.21
   ADPglucose => ADP + Glycogen + H+  (cytosol)
   Genes: WP_028893957.1 or WP_028895223.1

20. Glycogen phosphorylase
   Glycogen + Phosphate => D-Glucose 1-phosphate  (cytosol)
   Genes: WP_028893743.1 or WP_051409324.1 or WP_051409374.1